A KEGG organism pathway
Organism: Flavivirga eckloniae (Prokaryotes > Bacteria > Bacteroidota > Flavivirga)
Projected from a reference pathway through KEGG orthologs, so not all of it need apply to this organism.

[Reaction sequence 1 (genes listed for only part of it)]
1) Tetrahydrofolate <=> 5,10-Methylenetetrahydrofolate. 5,10-Methylenetetrahydrofolate + Glycine + H2O <=> Tetrahydrofolate + L-Serine (R00945, EC 2.1.2.1). Catalysed by glycine hydroxymethyltransferase: glyA (C1H87_02050).
2) 5,10-Methylenetetrahydrofolate <=> 5,10-Methenyltetrahydrofolate. 5,10-Methylenetetrahydrofolate + NADP+ <=> 5,10-Methenyltetrahydrofolate + NADPH (R01220, EC 1.5.1.5). Catalysed by methylenetetrahydrofolate dehydrogenase (NADP+) / methenyltetrahydrofolate cyclohydrolase: C1H87_17480.
3) 5,10-Methenyltetrahydrofolate <=> 10-Formyltetrahydrofolate. 5,10-Methenyltetrahydrofolate + H2O <=> 10-Formyltetrahydrofolate + H+ (R01655, EC 3.5.4.9). Catalysed by methylenetetrahydrofolate dehydrogenase (NADP+) / methenyltetrahydrofolate cyclohydrolase: C1H87_17480.
4) 10-Formyltetrahydrofolate <=> Tetrahydrofolate. Reaction R00943. No gene is listed for this step.

[Further reactions]
  5-Methyltetrahydrofolate <=> Tetrahydrofolate. 5-Methyltetrahydrofolate + L-Homocysteine <=> Tetrahydrofolate + L-Methionine (R00946, EC 2.1.1.13). Catalysed by 5-methyltetrahydrofolate--homocysteine methyltransferase: C1H87_15890, metH (C1H87_15900).
  Tetrahydrofolate <=> 5,10-Methylenetetrahydrofolate. [Protein]-S8-aminomethyldihydrolipoyllysine + Tetrahydrofolate <=> Dihydrolipoylprotein + 5,10-Methylenetetrahydrofolate + Ammonia (R04125, EC 2.1.2.10). Catalysed by glycine cleavage system T protein (aminomethyltransferase): gcvT (C1H87_01505).
  5,10-Methylenetetrahydrofolate <=> Dihydrofolate. dUMP + 5,10-Methylenetetrahydrofolate <=> Dihydrofolate + dTMP (R02101, EC 2.1.1.45). Catalysed by thymidylate synthase: C1H87_08750.
  Dihydrofolate <=> Tetrahydrofolate. Tetrahydrofolate + NAD+ <=> Dihydrofolate + NADH + H+ (R00936, EC 1.5.1.3). Catalysed by dihydrofolate reductase: C1H87_08760.
  Dihydrofolate <=> Tetrahydrofolate. Tetrahydrofolate + NADP+ <=> Dihydrofolate + NADPH + H+ (R00939, EC 1.5.1.3). Catalysed by dihydrofolate reductase: C1H87_08760.
  5,10-Methylenetetrahydrofolate => 5-Methyltetrahydrofolate. 5-Methyltetrahydrofolate + NAD+ <=> 5,10-Methylenetetrahydrofolate + NADH + H+ (R07168, EC 1.5.1.54). Catalysed by methylenetetrahydrofolate reductase (NADH): metF (C1H87_15910).
  5,10-Methenyltetrahydrofolate => Folinic acid. Folinic acid <=> 5,10-Methenyltetrahydrofolate + H2O (R02300, EC 2.1.2.10). Catalysed by glycine cleavage system T protein (aminomethyltransferase): gcvT.
  Folinic acid => 5,10-Methenyltetrahydrofolate. ATP + Folinic acid + H+ <=> ADP + Orthophosphate + 5,10-Methenyltetrahydrofolate (R02301, EC 6.3.3.2). Catalysed by 5-formyltetrahydrofolate cyclo-ligase: C1H87_13935.
  5,10-Methenyltetrahydrofolate => Tetrahydrofolate. 5'-Phosphoribosylglycinamide + 5,10-Methenyltetrahydrofolate + H2O <=> 5'-Phosphoribosyl-N-formylglycinamide + Tetrahydrofolate (R04326, EC 2.1.2.2). Catalysed by phosphoribosylglycinamide formyltransferase 1: C1H87_13240.
  10-Formyltetrahydrofolate => Tetrahydrofolate. 10-Formyltetrahydrofolate + H2O <=> Formate + Tetrahydrofolate (R00944, EC 3.5.1.10). Catalysed by formyltetrahydrofolate deformylase: purU (C1H87_20690).
  10-Formyltetrahydrofolate => Tetrahydrofolate. L-Methionyl-tRNA + 10-Formyltetrahydrofolate <=> Tetrahydrofolate + N-Formylmethionyl-tRNA (R03940, EC 2.1.2.9). Catalysed by methionyl-tRNA formyltransferase: C1H87_04430, C1H87_11385.
  10-Formyltetrahydrofolate <=> Tetrahydrofolate. 10-Formyltetrahydrofolate + 5'-Phosphoribosylglycinamide <=> Tetrahydrofolate + 5'-Phosphoribosyl-N-formylglycinamide (R04325, EC 2.1.2.2). Catalysed by phosphoribosylglycinamide formyltransferase 1: C1H87_13240.
  10-Formyltetrahydrofolate <=> Tetrahydrofolate. 10-Formyltetrahydrofolate + 1-(5'-Phosphoribosyl)-5-amino-4-imidazolecarboxamide <=> Tetrahydrofolate + 1-(5'-Phosphoribosyl)-5-formamido-4-imidazolecarboxamide (R04560, EC 2.1.2.3). Catalysed by phosphoribosylaminoimidazolecarboxamide formyltransferase / IMP cyclohydrolase: C1H87_08630.
  Folate => Tetrahydrofolate. Tetrahydrofolate + 2 NAD+ <=> Folate + 2 NADH + 2 H+ (R00937, EC 1.5.1.3). Catalysed by dihydrofolate reductase: C1H87_08760.
  Folate => Tetrahydrofolate. Tetrahydrofolate + 2 NADP+ <=> Folate + 2 NADPH + 2 H+ (R00940, EC 1.5.1.3). Catalysed by dihydrofolate reductase: C1H87_08760.
  Folate <=> Dihydrofolate. Dihydrofolate + NAD+ <=> Folate + NADH + H+ (R02235, EC 1.5.1.3). Catalysed by dihydrofolate reductase: C1H87_08760.
  Folate <=> Dihydrofolate. Dihydrofolate + NADP+ <=> Folate + NADPH + H+ (R02236, EC 1.5.1.3). Catalysed by dihydrofolate reductase: C1H87_08760.

This pathway is One carbon pool by folate - Flavivirga eckloniae.
KEGG pathway fek00670
Class: Metabolism > Metabolism of cofactors and vitamins

[Modules complete in this genome]
  Cysteine biosynthesis, homocysteine + serine => cysteine (M00338)
  Glycine cleavage system (M00621)
